# Fatty acid degradation - Haematospirillum jordaniae
KEGG pathway hjo00071
Organism: Haematospirillum jordaniae (Prokaryotes > Bacteria > Alphaproteobacteria > Haematospirillum)
Genes are placed on KEGG's reference pathway by orthology. The organism may not use every step.
Class: Metabolism > Lipid metabolism

beta-Oxidation (module M00087, partly present)
1) Palmitoyl-CoA => trans-Hexadec-2-enoyl-CoA. Reaction R01279. No gene is listed for this step.
2) trans-Hexadec-2-enoyl-CoA <=> (S)-3-Hydroxyhexadecanoyl-CoA. (S)-3-Hydroxyhexadecanoyl-CoA <=> trans-Hexadec-2-enoyl-CoA + H2O (R04738, EC 4.2.1.17). Catalysed by enoyl-CoA hydratase: AY555_04425.
3) (S)-3-Hydroxyhexadecanoyl-CoA <=> 3-Oxopalmitoyl-CoA. (S)-3-Hydroxyhexadecanoyl-CoA + NAD+ <=> 3-Oxopalmitoyl-CoA + NADH + H+ (R04737, EC 1.1.1.35). Catalysed by 3-hydroxyacyl-CoA dehydrogenase: AY555_07140.
4) 3-Oxopalmitoyl-CoA <=> Tetradecanoyl-CoA + Acetyl-CoA. Tetradecanoyl-CoA + Acetyl-CoA <=> CoA + 3-Oxopalmitoyl-CoA (R03991, EC 2.3.1.16). Catalysed by acetyl-CoA acyltransferase: AY555_07145.
5) Tetradecanoyl-CoA => trans-Tetradec-2-enoyl-CoA. Reaction R03990. No gene is listed for this step.
6) trans-Tetradec-2-enoyl-CoA <=> (S)-3-Hydroxytetradecanoyl-CoA. (S)-3-Hydroxytetradecanoyl-CoA <=> trans-Tetradec-2-enoyl-CoA + H2O (R04740, EC 4.2.1.17). Catalysed by enoyl-CoA hydratase: AY555_04425.
7) (S)-3-Hydroxytetradecanoyl-CoA <=> 3-Oxotetradecanoyl-CoA. (S)-3-Hydroxytetradecanoyl-CoA + NAD+ <=> 3-Oxotetradecanoyl-CoA + NADH (R04739, EC 1.1.1.35). Catalysed by 3-hydroxyacyl-CoA dehydrogenase: AY555_07140.
8) 3-Oxotetradecanoyl-CoA <=> Lauroyl-CoA + Acetyl-CoA. Lauroyl-CoA + Acetyl-CoA <=> CoA + 3-Oxotetradecanoyl-CoA (R03858, EC 2.3.1.16). Catalysed by acetyl-CoA acyltransferase: AY555_07145.
9) Lauroyl-CoA => 2-trans-Dodecenoyl-CoA. Reaction R03857. No gene is listed for this step.
10) 2-trans-Dodecenoyl-CoA <=> (S)-3-Hydroxydodecanoyl-CoA. (S)-3-Hydroxydodecanoyl-CoA <=> 2-trans-Dodecenoyl-CoA + H2O (R04170, EC 4.2.1.17). Catalysed by enoyl-CoA hydratase: AY555_04425.
11) (S)-3-Hydroxydodecanoyl-CoA <=> 3-Oxododecanoyl-CoA. (S)-3-Hydroxydodecanoyl-CoA + NAD+ <=> 3-Oxododecanoyl-CoA + NADH + H+ (R04741, EC 1.1.1.35). Catalysed by 3-hydroxyacyl-CoA dehydrogenase: AY555_07140.
12) 3-Oxododecanoyl-CoA <=> Decanoyl-CoA + Acetyl-CoA. Decanoyl-CoA + Acetyl-CoA <=> CoA + 3-Oxododecanoyl-CoA (R04742, EC 2.3.1.16). Catalysed by acetyl-CoA acyltransferase: AY555_07145.
13) Decanoyl-CoA => trans-Dec-2-enoyl-CoA. Reaction R04754. No gene is listed for this step.
14) trans-Dec-2-enoyl-CoA <=> (S)-Hydroxydecanoyl-CoA. (S)-Hydroxydecanoyl-CoA <=> trans-Dec-2-enoyl-CoA + H2O (R04744, EC 4.2.1.17). Catalysed by enoyl-CoA hydratase: AY555_04425.
15) (S)-Hydroxydecanoyl-CoA <=> 3-Oxodecanoyl-CoA. (S)-Hydroxydecanoyl-CoA + NAD+ <=> 3-Oxodecanoyl-CoA + NADH + H+ (R04743, EC 1.1.1.35). Catalysed by 3-hydroxyacyl-CoA dehydrogenase: AY555_07140.
16) 3-Oxodecanoyl-CoA <=> Octanoyl-CoA + Acetyl-CoA. Octanoyl-CoA + Acetyl-CoA <=> CoA + 3-Oxodecanoyl-CoA (R03778, EC 2.3.1.16). Catalysed by acetyl-CoA acyltransferase: AY555_07145.
17) Octanoyl-CoA => trans-Oct-2-enoyl-CoA. Reaction R03777. No gene is listed for this step.
18) trans-Oct-2-enoyl-CoA <=> (S)-3-Hydroxyoctanoyl-CoA. (S)-3-Hydroxyoctanoyl-CoA <=> trans-Oct-2-enoyl-CoA + H2O (R04746, EC 4.2.1.17). Catalysed by enoyl-CoA hydratase: AY555_04425.
19) (S)-3-Hydroxyoctanoyl-CoA <=> 3-Oxooctanoyl-CoA. (S)-3-Hydroxyoctanoyl-CoA + NAD+ <=> 3-Oxooctanoyl-CoA + NADH + H+ (R04745, EC 1.1.1.35). Catalysed by 3-hydroxyacyl-CoA dehydrogenase: AY555_07140.
20) 3-Oxooctanoyl-CoA <=> Hexanoyl-CoA + Acetyl-CoA. Hexanoyl-CoA + Acetyl-CoA <=> CoA + 3-Oxooctanoyl-CoA (R04747, EC 2.3.1.16). Catalysed by acetyl-CoA acyltransferase: AY555_07145.
21) Hexanoyl-CoA => trans-Hex-2-enoyl-CoA. Reaction R04751. No gene is listed for this step.
22) trans-Hex-2-enoyl-CoA <=> (S)-Hydroxyhexanoyl-CoA. (S)-Hydroxyhexanoyl-CoA <=> trans-Hex-2-enoyl-CoA + H2O (R04749, EC 4.2.1.17). Catalysed by enoyl-CoA hydratase: AY555_04425.
23) (S)-Hydroxyhexanoyl-CoA <=> 3-Oxohexanoyl-CoA. (S)-Hydroxyhexanoyl-CoA + NAD+ <=> 3-Oxohexanoyl-CoA + NADH + H+ (R04748, EC 1.1.1.35). Catalysed by 3-hydroxyacyl-CoA dehydrogenase: AY555_07140.
24) 3-Oxohexanoyl-CoA <=> Butanoyl-CoA + Acetyl-CoA. Acetyl-CoA + Butanoyl-CoA <=> CoA + 3-Oxohexanoyl-CoA (R01177, EC 2.3.1.16, 2.3.1.9). Catalysed by acetyl-CoA C-acetyltransferase: AY555_00765, AY555_01250, AY555_01905; acetyl-CoA acyltransferase: AY555_07145.
25) Butanoyl-CoA => Crotonoyl-CoA. Reaction R01175. No gene is listed for this step.
26) Crotonoyl-CoA <=> (S)-3-Hydroxybutanoyl-CoA. (S)-3-Hydroxybutanoyl-CoA <=> Crotonoyl-CoA + H2O (R03026, EC 4.2.1.17). Catalysed by enoyl-CoA hydratase: AY555_04425.
27) (S)-3-Hydroxybutanoyl-CoA <=> Acetoacetyl-CoA. (S)-3-Hydroxybutanoyl-CoA + NAD+ <=> Acetoacetyl-CoA + NADH + H+ (R01975, EC 1.1.1.35). Catalysed by 3-hydroxyacyl-CoA dehydrogenase: AY555_07140.
28) Acetoacetyl-CoA <=> Acetyl-CoA. 2 Acetyl-CoA <=> CoA + Acetoacetyl-CoA (R00238, EC 2.3.1.16, 2.3.1.9). Catalysed by acetyl-CoA C-acetyltransferase: AY555_00765, AY555_01250, AY555_01905; acetyl-CoA acyltransferase: AY555_07145.

Further reactions
* Hexadecanoic acid <=> Palmitoyl-CoA. ATP + Hexadecanoic acid + CoA <=> AMP + Palmitoyl-CoA + Diphosphate (R01280, EC 6.2.1.3). Catalysed by long-chain-fatty-acid---CoA ligase: AY555_07150, AY555_09030.

Modules complete in this genome
* beta-Oxidation, acyl-CoA synthesis (M00086)
